Arginine biosynthesis

Organism: Musa acuminata
Source: Plant Reactome R-MAC-1119263; GO: obsolete L-arginine biosynthetic process via ornithine (GO:0042450)

Inferred computationally, by protein orthology, from the curated rice pathway; names of forms and residue numbers follow that pathway's proteins.

Part of: Amino acid biosynthesis

Steps in order:

Step 1: L-Glu converts to NAcGlu
Reaction: L-Glu + Ac-CoA -> NAcGlu + CoA-SH
Compartment: plastid stroma
Catalyst: Homologues of Aminoacid-N-acetyltransferase, L-glutamate N-acetyltransferase activity, acting on acetyl-CoA as donor (EC 2.3.1.1)
Where:
  L-Glu = L-glutamate(1-)
  Ac-CoA = acetyl-CoA(4-)
  NAcGlu = N-acetyl-L-glutamic acid
  CoA-SH = coenzyme A(4-)
  Homologues of Aminoacid-N-acetyltransferase = any of Ma06_g35490, Ma05_g15910
Followed by: step 2

Step 2: Conversion of NAcGlu to N-acetylglutamyl phosphate
Reaction: NAcGlu + ATP -> N-acetylglutamyl-phosphate + ADP
Compartment: plastid stroma
Catalyst: Ma11_g14880, acetylglutamate kinase activity (EC 2.7.2.8)
Where:
  N-acetylglutamyl-phosphate = N-acetyl-L-gamma-glutamyl phosphate
Followed by: step 3

Step 3: Conversion of N-acetylglutamyl phosphate to N-acetyl-L-glutamate-5-semialdehyde
Reaction: N-acetylglutamyl-phosphate + NADPH -> N-acetyl-L-glutamate 5-semialdehyde + NADP+ + Pi
Compartment: plastid stroma
Catalyst: Ma10_g28570, N-acetyl-gamma-glutamyl-phosphate reductase (NADP+) activity (EC 1.2.1.38)
Where:
  N-acetyl-L-glutamate 5-semialdehyde = 2-acetamido-5-oxopentanoic acid
Followed by: step 4

Step 4: Conversion of L-Glu to N-acetyl-L-ornithine
Reaction: L-Glu + N-acetyl-L-glutamate 5-semialdehyde -> N-acetyl-L-ornithine + 2OG
Compartment: plastid stroma
Catalyst: Homologues of acetylornithine transaminase, aspartate-semialdehyde dehydrogenase (NADP+) activity (EC 1.2.1.11)
Where:
  N-acetyl-L-ornithine = N(2)-acetyl-L-ornithine
  2OG = 2-oxoglutarate(2-)
  Homologues of acetylornithine transaminase = any of Ma09_g04400, Ma11_g23060
Followed by: step 5, step 6

Step 5: Synthesis of L-Ornithine catalyzed by acetyltransferase
Reaction: N-acetyl-L-ornithine + L-Glu -> L-Orn + NAcGlu
Compartment: plastid stroma
Catalyst: Ma10_g13680, L-glutamate N-acetyltransferase activity, acting on acetyl-L-ornithine as donor (EC 2.3.1.35)
Where:
  L-Orn = L-ornithinium(1+)
Followed by: step 7
Leads on, in another pathway, to: ornithine carbamoyltransferase (in Proline biosynthesis V (from arginine)); Ornithine carbamoyltransferase (in Arginine biosynthesis II (acetyl cycle)); ornithine carbamoyltransferase (L-ornithine to L-citrulline) (in Citrulline biosynthesis)

Step 6: Synthesis of L-Ornithine catalyzed by deacetylase
Reaction: N-acetyl-L-ornithine + H2O -> L-Orn + CH3COO-
Compartment: plastid stroma
Catalyst: Ma11_g00030, acetylornithine deacetylase activity (EC 3.5.1.16)
Where:
  CH3COO- = acetic acid
Followed by: step 7
Leads on, in another pathway, to: ornithine carbamoyltransferase (in Proline biosynthesis V (from arginine)); ornithine carbamoyltransferase (L-ornithine to L-citrulline) (in Citrulline biosynthesis)

Step 7: Conversion of L-Ornithine to L-citrulline
Reaction: L-Orn + CAP -> L-Cit + Pi
Compartment: plastid stroma
Catalyst: Ma06_g10580, ornithine carbamoyltransferase activity (EC 2.1.3.3)
Where:
  CAP = carbamoyl phosphate
  L-Cit = L-citrulline zwitterion
Follows, from another pathway: arginase (in Citrulline biosynthesis)
Followed by: step 8

Step 8: Conversion of L-citrulline to L-argininosuccinate
Reaction: L-Asp + L-Cit + ATP -> N-(L-Arginino)succinate + PPi + adenosine 5'-monophosphate
Compartment: plastid stroma
Catalyst: Ma02_g22830, argininosuccinate synthase activity (EC 6.3.4.5)
Where:
  L-Asp = L-aspartate(1-)
  N-(L-Arginino)succinate = (N(omega)-L-arginino)succinate(1-)

Members (10): Ma02_g22830, Ma05_g15910, Ma06_g10580, Ma06_g35490, Ma09_g04400, Ma10_g13680, Ma10_g28570, Ma11_g00030, Ma11_g14880, Ma11_g23060